Organism: Oryza sativa ssp. indica
Source: MapMan bin assignment (PLAZA 5.0)

Large ribosomal subunit proteome (40):
OsR498G0100557300.01, OsR498G0714100900.01, OsR498G0815249300.01, OsR498G0816336200.01, OsR498G0816045500.01, OsR498G0815738100.01, OsR498G0511222400.01, OsR498G0203161400.01, OsR498G0816046100.01, OsR498G1119391800.01, OsR498G0307258000.01, OsR498G0815054500.01, OsR498G0714524800.01, OsR498G1221644700.01, OsR498G0203965300.01, OsR498G1120417100.01, OsR498G1222107000.01, OsR498G0511325400.01, OsR498G0510127600.01, OsR498G0510990200.01, OsR498G1220899400.01, OsR498G0611556900.01, OsR498G0816046500.01, OsR498G0816045900.01, OsR498G0022228200.01,
OsR498G0612718500.01, OsR498G0307001400.01, OsR498G0511224500.01, OsR498G0306856500.01, OsR498G1221328600.01, OsR498G0022220200.01, OsR498G0203186200.01, OsR498G0408082300.01, OsR498G1018866600.01, OsR498G0102299300.01, OsR498G0100577800.01, OsR498G0101546500.01, OsR498G0511312600.01, OsR498G0306966100.01, OsR498G0101947700.01

Small ribosomal subunit proteome (20):
OsR498G0612278400.01 OsR498G0815886400.01 OsR498G0022207000.01 OsR498G0306887300.01 OsR498G0816468800.01 OsR498G0204961500.01 OsR498G0306062000.01 OsR498G0203126400.01 OsR498G0714887400.01 OsR498G0611713000.01 OsR498G1221720900.01 OsR498G0100432300.01 OsR498G0022205900.01 OsR498G0612702400.01 OsR498G0101527100.01 OsR498G1018993700.01 OsR498G0815093500.01 OsR498G0611897500.01 OsR498G0611887400.01 OsR498G0202804800.01

Proteins (3):
OsR498G0102128300.01, OsR498G0714721300.01, OsR498G1120058300.01

MapMan bin: Protein biosynthesis > organelle machinery > mitochondrial ribosome
Identifier: 17.7.1
Parent bin: Protein biosynthesis > organelle machinery
Child terms with annotated genes: Protein biosynthesis > organelle machinery > mitochondrial ribosome > large ribosomal subunit proteome (40); Protein biosynthesis > organelle machinery > mitochondrial ribosome > small ribosomal subunit proteome (20); Protein biosynthesis > organelle machinery > mitochondrial ribosome > mitochondrial ribosome-associated proteins (3)
